Fatty acids biosynthesis in Actinobaculum 313

Genome GCF_003073475.1 (Actinomycetota); 4 of 15 orthologous groups present.

- FabD, Malonyl CoA-acyl carrier protein transacylase (COG0331; EC 2.3.1.39): DDD63_RS04445 (WP_240611423.1, 2643 aa), DDD63_RS12785 (WP_240611421.1, 379 aa)
  holo-[ACP] + malonyl-CoA = malonyl-[ACP] + CoA
- FabG, 3-oxoacyl-[acyl-carrier-protein] reductase (COG1028; EC 1.1.1.100): DDD63_RS00345 (WP_108714698.1, 264 aa), DDD63_RS01825 (WP_108714939.1, 258 aa), DDD63_RS04275 (WP_205647320.1, 280 aa), DDD63_RS05135 (WP_108715465.1, 243 aa), DDD63_RS08425 (WP_108715994.1, 258 aa)
  a (3R)-hydroxyacyl-[ACP] + NADP(+) = a 3-oxoacyl-[ACP] + NADPH + H(+)
- FabB, 3-oxoacyl-[acyl-carrier-protein] synthase (COG0304; EC 2.3.1.41): DDD63_RS04445 (WP_240611423.1, 2643 aa)
  a fatty acyl-[ACP] + malonyl-[ACP] + H(+) = a 3-oxoacyl-[ACP] + holo-[ACP] + CO2
- CaiA, Acyl-CoA dehydrogenase (COG1960; EC 1.3.99.-): DDD63_RS04065 (WP_240611409.1, 362 aa), DDD63_RS04795 (WP_108715411.1, 394 aa), DDD63_RS04815 (WP_108715415.1, 383 aa), DDD63_RS10500 (WP_240611264.1, 430 aa)
Not found in this genome: AccA (COG0825), AccB (COG0511), AccC (COG0439), AccD (COG0777), FabH (COG0332), FabA (COG0764), FabI (COG0623), PaaJ (COG0183), FadB (COG1250), CaiD (COG1024), AcpP (COG0236)
